A KEGG organism pathway
Organism: Tatumella citrea (Prokaryotes > Bacteria > Enterobacteria > Tatumella)
Genes are placed on KEGG's reference pathway by orthology. The organism may not use every step.

[Reaction sequence 1]
(1) D-Glucose 1-phosphate => dTDP-glucose. dTTP + D-Glucose 1-phosphate <=> Diphosphate + dTDP-glucose (R02328, EC 2.7.7.24). Catalysed by glucose-1-phosphate thymidylyltransferase: A7K98_04265.
(2) dTDP-glucose => dTDP-4-oxo-6-deoxy-D-glucose. dTDP-glucose <=> dTDP-4-oxo-6-deoxy-D-glucose + H2O (R06513, EC 4.2.1.46). Catalysed by dTDP-glucose 4,6-dehydratase: A7K98_04260.
(3) dTDP-4-oxo-6-deoxy-D-glucose <=> dTDP-4-dehydro-beta-L-rhamnose (R06514, EC 5.1.3.13). Catalysed by dTDP-4-dehydrorhamnose 3,5-epimerase: A7K98_04270.
(4) dTDP-4-dehydro-beta-L-rhamnose => dTDP-L-rhamnose. dTDP-L-rhamnose + NADP+ <=> dTDP-4-dehydro-beta-L-rhamnose + NADPH + H+ (R02777, EC 1.1.1.133). Catalysed by dTDP-4-dehydrorhamnose reductase: A7K98_04310.

[Compounds on the reference map, across all species]
D-Glucose 1-phosphate; dTDP-4-dehydro-beta-L-rhamnose; dTDP-glucose; dTDP-6-deoxy-beta-L-talose; dTDP-L-rhamnose; dTDP-4-amino-4,6-dideoxy-D-glucose; dTDP-D-glucuronate; dTDP-3,4-dioxo-2,6-dideoxy-D-glucose; dTDP-D-fucose; dTDP-4-dimethylamino-4,6-dideoxy-5-C-methyl-D-allose; dTDP-4-oxo-5-C-methyl-L-rhamnose; dTDP-4-amino-4,6-dideoxy-5-C-methyl-D-allose; dTDP-4-oxo-6-deoxy-D-glucose; dTDP-3-oxo-6-deoxy-D-glucose; dTDP-3-oxo-4,6-dideoxy-D-glucose; dTDP-3-amino-3,4,6-trideoxy-D-glucose; dTDP-D-desosamine; dTDP-6-deoxy-D-allose; dTDP-3-methyl-4-oxo-2,6-dideoxy-L-allose; dTDP-L-mycarose; Maltol; dTDP-L-megosamine; dTDP-L-olivose; dTDP-L-oleandrose; dTDP-4-oxo-2,6-dideoxy-D-glucose; dTDP-3-amino-3,6-dideoxy-D-glucose; dTDP-4-oxo-6-deoxy-D-allose; dTDP-4-oxo-2,6-dideoxy-L-mannose; dTDP-4-oxo-2,6-dideoxy-D-allose; dTDP-D-mycaminose; dTDP-3-amino-2,3,6-trideoxy-4-keto-D-glucose; dTDP-5-dimethyl-L-lyxose; dTDP-3-oxo-2,6-dideoxy-D-glucose; dTDP-2,6-dideoxy-D-kanosamine; dTDP-D-angolosamine; dTDP-4-oxo-2,3,6-trideoxy-D-glucose; dTDP-4-amino-2,3,4,6-tetradeoxy-D-glucose; dTDP-D-forosamine; dTDP-3-methyl-4-oxo-2,6-dideoxy-D-glucose; dTDP-3-amino-3,6-dideoxy-alpha-D-galactopyranose; dTDP-3-dimethylamino-3,6-dideoxy-alpha-D-galactopyranose; dTDP-3-dehydro-6-deoxy-alpha-D-galactopyranose; dTDP-3-acetamido-3,6-dideoxy-alpha-D-galactopyranose; dTDP-alpha-D-fucofuranose; dTDP-3-O-methyl-4-oxo-2,6-dideoxy-L-mannose; dTDP-3-N,N-dimethylamino-2,3,6-trideoxy-4-keto-D-glucose; dTDP-3-N,N-dimethylamino-4-oxo-2,3,6-trideoxy-L-allose; dTDP-4-hydroxyamino-4,6-dideoxy-alpha-D-glucose; dTDP-4-deoxy-4-thio-alpha-D-digitoxose; dTDP-3-O-methyl-beta-L-rhamnose; dTDP-4-oxo-alpha-D-xylose; dTDP-4-oxo-2-deoxy-alpha-D-pentos-2-ene; dTDP-4-oxo-2-deoxy-beta-L-xylose; dTDP-4-amino-2,4-dideoxy-beta-L-xylose; dTDP-4-methylamino-2,4-dideoxy-beta-L-xylose; dTDP-4-ethylamino-3-O-methyl-2,4-dideoxy-L-threo-pentopyranose; dTDP-3-methyl-4-oxo-alpha-D-ribopyranose; dTDP-madurosamine

Name of this pathway: Polyketide sugar unit biosynthesis - Tatumella citrea
KEGG pathway tci00523
Class: Metabolism > Metabolism of terpenoids and polyketides

[Modules complete in this genome]
- dTDP-L-Rha biosynthesis, Glc-1P => dTDP-L-Rha (M00793)

[Related pathways]
- Novobiocin biosynthesis; Amino sugar and nucleotide sugar metabolism; Streptomycin biosynthesis
